AMP biosynthesis via de novo pathway in Flammeovirga pacifica

Class: Purine metabolism. Proteins placed by automatic annotation (unreviewed entries).

Sub-pathway: AMP from IMP
Step 1 of 2: adenylosuccinate synthase (EC 6.3.4.4). Genes: purA (NH26_17835, A0A1S1Z4B8)
  IMP + L-aspartate + GTP = N(6)-(1,2-dicarboxyethyl)-AMP + GDP + phosphate + 2 H(+) [RHEA:15753]
Step 2 of 2: adenylosuccinate lyase (EC 4.3.2.2). Genes: NH26_02830 (A0A1S1YWF3)
  N(6)-(1,2-dicarboxyethyl)-AMP = fumarate + AMP [RHEA:16853]
  (2S)-2-[5-amino-1-(5-phospho-beta-D-ribosyl)imidazole-4-carboxamido]succinate = 5-amino-1-(5-phospho-beta-D-ribosyl)imidazole-4-carboxamide + fumarate [RHEA:23920]
